Carbohydrate-active enzymes of one genome, by CAZy family (locus or protein name [GenBank protein]).
Glycoside Hydrolases (GH) in 47 proteins; GlycosylTransferases (GT) in 43 proteins; Carbohydrate Esterases (CE) in 3 proteins; Carbohydrate-Binding Modules (CBM) in 12 proteins

GH1
  AU69_20995 [AHQ14627.1]
  AU69_16845 [AHQ13925.1]
GH3
  AU69_10655 [AHQ12869.1]
  AU69_12540 [AHQ13195.1]
GH4
  AU69_09995 [AHQ12756.1]
  AU69_23865 [AHQ15089.1]
GH8
  AU69_20060 [AHQ14469.1]
GH13
  AU69_08680 [AHQ12521.1]
  AU69_20355 (MalS) [AHQ14519.1]
  AU69_06090 [AHQ12081.1]
  AU69_24600 [AHQ15219.1]
GH18+CBM5
  AU69_00095 [AHQ11074.1]
GH19
  AU69_11280 [AHQ12976.1]
  AU69_06740 (fragment) [AHQ12193.1]
GH19+CBM73
  AU69_01370 [AHQ11293.1]
GH23
  AU69_25395 [AHQ15340.1]
  AU69_07185 (EmtA) [AHQ12265.1]
  AU69_14825 [AHQ13572.1]
  AU69_15850 [AHQ13748.1]
  AU69_17225 (MltC) [AHQ13986.1]
GH23+CBM50+CBM50
  AU69_01510 (MltD) [AHQ11314.1]
GH24
  AU69_19985 (fragment) [AHQ14457.1]
  AU69_06650 [AHQ12179.1]
GH31
  AU69_20825 [AHQ14605.1]
  AU69_00230 [AHQ11097.1]
  AU69_22340 [AHQ14841.1]
GH33
  AU69_10405 [AHQ12829.1]
GH37
  AU69_19975 (TreF) [AHQ14455.1]
  AU69_07200 (TreA) [AHQ12268.1]
GH43
  AU69_00885 [AHQ11205.1]
GH73
  AU69_20345 [AHQ14518.1]
  AU69_10810 (FlgJ) [AHQ12897.1]
GH77
  AU69_19500 (MalQ) [AHQ14368.1]
GH102
  AU69_16485 (MltA) [AHQ13863.1]
GH103
  AU69_15595 [AHQ13700.1]
GH105
  AU69_06375 [AHQ12128.1]
GH108
  AU69_00085 [AHQ11072.1]
  AU69_08140 [AHQ12423.1]
GH127
  AU69_20435 [AHQ14534.1]
GH186
  AU69_10990 (MdoG) [AHQ12929.1]
  AU69_08325 (MdoD) [AHQ12456.1]
GHnc
  AU69_21115 [AHQ14646.1]
GT1
  AU69_15255 [AHQ13646.1]
GT2
  AU69_20070 (BcsA) [AHQ14471.1]
  AU69_03025 [AHQ11580.1]
  AU69_13215 [AHQ13309.1]
  AU69_12245 [AHQ13141.1]
  AU69_20605 [AHQ14564.1]
  AU69_12115 [AHQ13116.1]
  AU69_12265 [AHQ13145.1]
  AU69_10985 [AHQ12928.1]
  AU69_12105 [AHQ13114.1]
  AU69_13780 (short fragment) [AHQ13405.1]
GT4
  AU69_20640 [AHQ14571.1]
  AU69_12220 [AHQ13136.1]
  AU69_12110 [AHQ13115.1]
  AU69_20665 [AHQ14576.1]
  AU69_20680 [AHQ14579.1]
  AU69_12190 [AHQ13130.1]
GT5
  AU69_19605 (GlgA) [AHQ14389.1]
GT8
  AU69_20660 [AHQ14575.1]
  AU69_20655 [AHQ14574.1]
GT9
  AU69_20685 [AHQ14580.1]
  AU69_20630 [AHQ14569.1]
  AU69_20625 [AHQ14568.1]
GT19
  AU69_01350 (LpxB) [AHQ11289.1]
GT20
  AU69_06280 [AHQ12112.1]
GT26
  AU69_21815 [AHQ14764.1]
GT28
  AU69_00765 (MurG) [AHQ11184.1]
GT30
  AU69_20690 [AHQ14581.1]
GT35
  AU69_19600 [AHQ14388.1]
  AU69_19505 [AHQ14369.1]
GT51
  AU69_14610 [AHQ13535.1]
  AU69_18430 (MtgA) [AHQ14189.1]
  AU69_19385 (MrcA) [AHQ14348.1]
  AU69_01135 (MrcB) [AHQ11248.1]
GT56
  AU69_21805 [AHQ14762.1]
GT73
  AU69_20645 [AHQ14572.1]
GT83
  AU69_13230 (ArnT) [AHQ13312.1]
GT119
  AU69_00760 [AHQ11183.1]
  AU69_03440 [AHQ11654.1]
GT120
  AU69_21810 [AHQ14763.1]
GT121
  AU69_20635 [AHQ14570.1]
GTnc
  AU69_12255 [AHQ13143.1]
  AU69_23145 [AHQ14971.1]
CE8
  AU69_04225 [AHQ11774.1]
CE9
  AU69_03695 (NagA) [AHQ11689.1]
CE11
  AU69_00795 (LpxC) [AHQ11190.1]
CBM34+GH13
  AU69_02185 [AHQ11430.1]
CBM48+GH13
  AU69_08675 [AHQ12520.1]
  AU69_19615 [AHQ14391.1]
  AU69_19620 [AHQ14392.1]
  AU69_08685 [AHQ12522.1]
CBM50
  AU69_06485 [AHQ12149.1]
  AU69_16095 (NlpD) [AHQ13794.1]
  AU69_16770 [AHQ13911.1]
  AU69_15375 [AHQ13667.1]

This is Salmonella enterica subsp. enterica serovar Enteritidis str. SA20094352.